Organism: Furculomyces boomerangus. Proteins placed by automatic annotation (unreviewed entries).

Other members. Genes: BB559_004629 (A0A2T9YDM9), BB559_000057 (A0A2T9Z6L2)

Pathway: L-alanine degradation via transaminase pathway (amino-acid degradation) in Furculomyces boomerangus.
